# RNA degradation - Protaetiibacter larvae
KEGG pathway lyk03018
Organism: Protaetiibacter larvae (Prokaryotes > Bacteria > Actinomycetota > Protaetiibacter)
Derived from the reference map by orthology, which does not show that the pathway is active here.
Class: Genetic Information Processing > Folding, sorting and degradation

Genes:
  FLP23_06745: Rne/Rng family ribonuclease [K08300; EC 3.1.26.12]
  FLP23_05720: phosphopyruvate hydratase [K01689; EC 4.2.1.11]
  FLP23_07385: polyribonucleotide nucleotidyltransferase [K00962; EC 2.7.7.8]
  recQ (FLP23_03490): DNA helicase RecQ [K03654; EC 5.6.2.4]
  FLP23_10395: transcription termination factor Rho [K03628]
  FLP23_07460: ribonuclease J [K12574; EC 3.1.-.-]
  dnaK (FLP23_02585): molecular chaperone DnaK [K04043]
  groL (FLP23_04740): chaperonin GroEL [K04077; EC 5.6.1.7]
  FLP23_04580: RNA degradosome polyphosphate kinase [K00937; EC 2.7.4.1]
  FLP23_02770: CCA tRNA nucleotidyltransferase [K00970; EC 2.7.7.19]
